Organism: Trujillonella endophytica. Proteins placed by automatic annotation (unreviewed entries).

Sub-pathway: L-seryl-tRNA(Sec) from L-serine and tRNA(Sec)
Step 1 of 1: serine--tRNA ligase (EC 6.1.1.11). Genes: serS (SAMN05660991_04525, A0A1H8WLA3)
  tRNA(Sec) + L-serine + ATP = L-seryl-tRNA(Sec) + AMP + diphosphate + H(+) [RHEA:42580]
  tRNA(Ser) + L-serine + ATP = L-seryl-tRNA(Ser) + AMP + diphosphate + H(+) [RHEA:12292]

Sub-pathway: selenocysteinyl-tRNA(Sec) from L-seryl-tRNA(Sec) (bacterial route)
Step 1 of 1: L-seryl-tRNA(Sec) selenium transferase (EC 2.9.1.1). Genes: selA (SAMN05660991_00858, A0A1H8QY15)
  L-seryl-tRNA(Sec) + selenophosphate + H(+) = L-selenocysteinyl-tRNA(Sec) + phosphate [RHEA:22728]

Pathway: selenocysteinyl-tRNA(Sec) biosynthesis (aminoacyl-trna biosynthesis) in Trujillonella endophytica.
